D-Alanine metabolism in Olsenella provencensis (metagenomic species pangenome msp_0969)
Subsystem of Gut microbiome atlas model msp_0969, a genome-scale metabolic model of Olsenella provencensis (metagenomic species pangenome msp_0969). It holds 3 reactions.
The model file names no subsystems; reactions are grouped by the subsystem or pathway that their identifiers have in BiGG, VMH, KEGG or MetaCyc, so a group may be only a fragment of its pathway.

- L-Alanine <-> D-Alanine in the cytosol. L-Alanine racemase (EC 5.1.1.1), no gene assigned.
- ATP + 2 D-Alanine -> ADP + Phosphate + H+ + Ala-Ala in the cytosol. D-AlanineD-Alanine ligase (ADP-forming) (EC 6.3.2.4), no gene assigned.
- ATP + D-Alanine + (Ribitol phosphate)n <-> PPi + AMP + O-D-Alanyl-poly(ribitol phosphate) in the cytosol. D-Alanine:poly(ribitol phosphate) ligase (AMP-forming) (EC 6.1.1.13), no gene assigned.